Organism: Spirodela polyrhiza
Source: SpirodelaCyc enzyme list, placed on PMN pathways by enzyme name (computationally predicted pathway/genome database)

Reactions in order:
1. 2 ATP + hydrogen carbonate + ammonium => 2 ADP + phosphate + carbamoyl phosphate + 2 H+ (EC 6.3.4.16)
   enzyme: ammonia-dependent carbamoyl-phosphate synthase, encoded by SPIPO8G0040100, SPIPO9G0051900
2. L-ornithine + carbamoyl phosphate <=> H+ + L-citrulline + phosphate (EC 2.1.3.3)
   enzyme: ornithine carbamoyltransferase, encoded by SPIPO0G0020600
   follows step 5
3. L-aspartate + L-citrulline + ATP => H+ + L-arginino-succinate + diphosphate + AMP (EC 6.3.4.5)
   enzyme: argininosuccinate synthase, encoded by SPIPO7G0051300
4. L-arginino-succinate => L-arginine + fumarate (EC 4.3.2.1)
   enzyme: argininosuccinate lyase, encoded by SPIPO8G0040200, SPIPO8G0016900
5. H2O + L-arginine => urea + L-ornithine (EC 3.5.3.1)
   enzyme: arginase, encoded by SPIPO17G0020700

Genes (7): SPIPO8G0040100, SPIPO9G0051900, SPIPO0G0020600, SPIPO7G0051300, SPIPO8G0040200, SPIPO8G0016900, SPIPO17G0020700

This is the pathway urea cycle

Identifier: PWY-4984
Synonyms: Krebs ornithine cycle; Krebs-Henseleit cycle
Pathway class: Nitrogen Compound Metabolism
Evidence in the reference record: computational

Summary (from the reference record of this pathway):
General background: L-arginine is an essential protein amino acid which is involved in a variety of vital cellular and developmental functions and is metabolized in several pathways, e.g. in the urea cycle (this pathway). Arginine contributes to the biosynthesis of polyamines (compare superpathway of polyamine biosynthesis), represents a storage and transport form of nitrogen and is a precursor for the formation of the signaling molecule nitric oxide (NO) (see citrulline-nitric oxide cycle) [PMID 13958361]. It has been shown that in plants arginine embodies the highest amount of free amino acid nitrogen which can reach up to 50% in developing seedlings [PMID 16666818]. In this cycle urea is formed from two amino groups stemming from arginine and ammonia. In comparison to ammonia urea is a rather nontoxic compound and may serve as storage compound for recyclable nitrogen. About the pathway: Most but not all enzymes involved in the urea cycle have been characterized in plants. While information about argininosuccinate synthase and carbamoyl phosphate synthase (ammonia) remains sparse the three residual enzymes, ornithine carbamoyltransferase, argininosuccinate lyase and arginase have been distinguished in Arabidopsis thaliana. The cDNA encoding for ornithine carbamoyltransferase (OTC) catalyzing the formation of citrulline has been identified from a T-DNA-tagged mutant [PMID 10561504] and the argininosuccinate lyase, the enzyme that reversibly converts argininosuccinate to arginine and fumarate has been partially purified from Arabidopsis [PMID 17651442]. The last step in the pathway the hydrolyzation of arginine to form ornithine under the liberation of urea is catalyzed by arginase. The enzymatic activity has bee confirmed by functional complementation of an arginase-deficient yeast mutant [PMID 7770544]. Arginase has been localized to mitochondria in soybean [PMID 10787060] which is also expected to be the case for other plants. Therefore arginine must enter the mitochondrion for further metabolization (e.g. arginase), and the resulting ornithine is exported from this organelle indicating the existence of amino acid transporters involved in the pathway. Recently mitochondrial transporters specific for arginine have been found and characterized in Arabidopsis supporting the current view of the pathway [PMID 16730327].
